Organism: Zea mays CML322
Source: MaizeGDB_E2P2_CML322 E2P2 pathway table (computationally predicted pathway/genome database)

Reactions in order:
1. L-threonine => (Z)-2-aminobutenoate + H2O
   no enzyme is linked to this step in the database
2. (Z)-2-aminobutenoate => 2-iminobutanoate (spontaneous)
3. 2-iminobutanoate + H2O => 2-oxobutanoate + ammonium (EC 3.5.99.10; spontaneous)
   enzyme: 2-iminobutanoate/2-iminopropanoate deaminase, encoded by Zm00025ab335010
   follows step 1
4. H+ + pyruvate + 2-oxobutanoate => (S)-2-aceto-2-hydroxybutanoate + CO2 (EC 2.2.1.6)
   enzyme: acetolactate synthase, encoded by Zm00025ab115990, Zm00025ab187700, Zm00025ab191570, Zm00025ab251520, Zm00025ab258260
   follows step 1
5. H+ + (S)-2-aceto-2-hydroxybutanoate + NADPH => (R)-2,3-dihydroxy-3-methylpentanoate + NADP+ (EC 1.1.1.86)
   enzyme: ketol-acid reductoisomerase (NADP(+)), encoded by Zm00025ab160550, Zm00025ab164030, Zm00025ab314630, Zm00025ab356990
6. (R)-2,3-dihydroxy-3-methylpentanoate => (3S)-3-methyl-2-oxopentanoate + H2O (EC 4.2.1.9)
   enzyme: dihydroxy-acid dehydratase, encoded by Zm00025ab040580, Zm00025ab182130
7. L-glutamate + (3S)-3-methyl-2-oxopentanoate => L-isoleucine + 2-oxoglutarate (EC 2.6.1.42)
   enzyme: branched-chain-amino-acid transaminase, encoded by Zm00025ab010180, Zm00025ab018540, Zm00025ab023780, Zm00025ab420010

Genes (16): Zm00025ab335010, Zm00025ab115990, Zm00025ab187700, Zm00025ab191570, Zm00025ab251520, Zm00025ab258260, Zm00025ab160550, Zm00025ab164030, Zm00025ab314630, Zm00025ab356990, Zm00025ab040580, Zm00025ab182130, Zm00025ab010180, Zm00025ab018540, Zm00025ab023780, Zm00025ab420010

The pathway described above is: L-isoleucine biosynthesis I (from threonine)

Identifier: ILEUSYN-PWY
Pathway class: L-isoleucine Biosynthesis
Linked pathways: L-threonine -> L-threonine biosynthesis
Evidence in the reference record: experimental

Summary (from the reference record of this pathway):
All three branched-chain amino acids, leucine, isoleucine and valine, are essential amino acids, which human and animals must obtain from their diet. The biosynthesis pathways in plants are largely inferred from microbial pathways. Valine and leucine are both derived from pyruvate. Their biosynthesis shares the same initial steps. On the other hand, isoleucine is derived from threonine. However, the isoleucine biosynthesis pathway is almost parallel to valine biosynthesis, except for its first step which involves a threonine deaminase. These two pathways share four common enzymes, each enzyme has dual substrate specificity. Many steps in the branched-chain amino acid biosynthesis pathways are commercially significant targets for herbicides. They include threonine deaminase, acetolactate synthase, and ketol-acid reductoisomerase. This pathway occurs in plastids.
